MapMan bin: Vesicle trafficking > endocytic trafficking > ubiquitylated cargo adaptation > cargo deubiquitination
Species: Erigeron canadensis
Database: MapMan bin assignment (PLAZA 5.0)
Identifier: 22.4.3.2
Parent bin: Vesicle trafficking > endocytic trafficking > ubiquitylated cargo adaptation
Child terms with annotated genes: Vesicle trafficking > endocytic trafficking > ubiquitylated cargo adaptation > cargo deubiquitination > deubiquitinase (AMSH) (3); Vesicle trafficking > endocytic trafficking > ubiquitylated cargo adaptation > cargo deubiquitination > deubiquitinase recruiting protein (BRO1) (2)

Vesicle trafficking > endocytic trafficking > ubiquitylated cargo adaptation > cargo deubiquitination > deubiquitinase (AMSH) (3):
- ECA232G0992
- ECA233G6247
- ECA246G1757

Vesicle trafficking > endocytic trafficking > ubiquitylated cargo adaptation > cargo deubiquitination > deubiquitinase recruiting protein (BRO1) (2):
- ECA233G2027
- ECA234G0471
